AGORA2 Bacteroides uniformis ERR2221281: Arginine and proline metabolism
Organism: Bacteroides uniformis ERR2221281
15 reactions and 16 genes.

1. 5-deoxyadenosine nuclosidase
   5-Deoxyadenosine + H2O → 5-deoxyribose + Adenine  (cytosol)

2. acetylglutamate kinase, EC 2.7.2.8
   N-acetyl-L-glutamate(2-) + ATP → N-acetyl-L-gamma-glutamyl phosphate(3-) + ADP  (cytosol)
   Genes: ERR2221281.contigs.RAST.CDS.2661

3. N-acetylornithine carbamoyltransferase, EC 2.1.3.9
   N(2)-acetyl-L-ornithine + Carbamoyl phosphate → N-Acetyl-L-citrulline + phosphate  (cytosol)
   Genes: ERR2221281.contigs.RAST.CDS.127

4. acetylornithine transaminase, EC 2.6.1.11
   N(2)-acetyl-L-ornithine + 2-Oxoglutarate ⇌ 2-acetamido-5-oxopentanoate + L-glutamate  (cytosol)
   Genes: ERR2221281.contigs.RAST.CDS.2638

5. glutamate 5-kinase, EC 2.7.2.11
   ATP + L-glutamate → ADP + L-Glutamate 5-phosphate  (cytosol)
   Genes: ERR2221281.contigs.RAST.CDS.125

6. Glutamate-5-semialdehyde dehydrogenase, reversible, EC 1.2.1.41
   L-Glutamate 5-phosphate + H+ + NADPH ⇌ L-Glutamate 5-semialdehyde + NADP+ + phosphate  (cytosol)
   Genes: ERR2221281.contigs.RAST.CDS.126

7. arginine decarboxylase, EC 4.1.1.19
   L-arginine + H+ → agmatinium(2+) + CO2  (cytosol)
   Genes: ERR2221281.contigs.RAST.CDS.2660

8. Agmantine deiminase, EC 3.5.3.12
   agmatinium(2+) + H2O → N-Carbamoylputrescine + Ammonium  (cytosol)
   Genes: ERR2221281.contigs.RAST.CDS.2772

9. L-Erythro-4-Hydroxyglutamate:2-Oxoglutarate Aminotransferase, EC 2.6.1.1
   2-Oxoglutarate + erythro-4-hydroxy-L-glutamate(1-) → 4-hydroxy-2-oxoglutarate(2-) + L-glutamate  (cytosol)
   Genes: ERR2221281.contigs.RAST.CDS.829 or ERR2221281.contigs.RAST.CDS.2065 or ERR2221281.contigs.RAST.CDS.1837 or ERR2221281.contigs.RAST.CDS.266

10. 2-dehydro-3-deoxy-phosphogluconate aldolase, EC 4.1.2.14
   4-hydroxy-2-oxoglutarate(2-) ⇌ glyoxylate + Pyruvate  (cytosol)
   Genes: ERR2221281.contigs.RAST.CDS.972 and ERR2221281.contigs.RAST.CDS.972

11. methylthioadenosine nucleosidase, EC 3.2.2.16
   5-Methylthioadenosine + H2O → 5-Methylthio-D-ribose + Adenine  (cytosol)
   Genes: (ERR2221281.contigs.RAST.CDS.3032 or ERR2221281.contigs.RAST.CDS.589) and (ERR2221281.contigs.RAST.CDS.3032 or ERR2221281.contigs.RAST.CDS.589)

12. L-ProlineNADP+ 5-oxidoreductase, EC 1.5.1.2
   NADP+ + L-proline ⇌ 1-Pyrroline-5-carboxylate + 2 H+ + NADPH  (cytosol)
   Genes: ERR2221281.contigs.RAST.CDS.2637

13. L-ProlineNAD+ 5-Oxidoreductase, EC 1.5.1.2, 1.5.99.8
   NAD+ + L-proline → 1-Pyrroline-5-carboxylate + 2 H+ + NADH  (cytosol)
   Genes: ERR2221281.contigs.RAST.CDS.2637

14. Spermidine acetyltransferase, EC 2.3.1.57
   Acetyl-CoA + Spermidine → N(1)-acetylspermidinium(2+) + CoA + H+  (cytosol)
   Genes: ERR2221281.contigs.RAST.CDS.1841

15. Spermidine acetyltransferase (N8), EC 2.3.1.57, 2.6.1.29
   Acetyl-CoA + Spermidine → CoA + H+ + N(8)-acetylspermidinium(2+)  (cytosol)
   Genes: ERR2221281.contigs.RAST.CDS.1841